Siroheme biosynthesis in Bacillus nakamurai

Class: Porphyrin-containing compound metabolism. Proteins placed by automatic annotation (unreviewed entries).

Sub-pathway: sirohydrochlorin from precorrin-2
Step 1 of 1: precorrin-2 dehydrogenase (EC 1.3.1.76). Genes: AXI58_08935 (A0A150FA46)
  precorrin-2 + NAD(+) = sirohydrochlorin + NADH + 2 H(+) [RHEA:15613]
